Organism: Panicum hallii ("FIL2")

Inferred computationally, by protein orthology, from the curated rice pathway; names of forms and residue numbers follow that pathway's proteins.

Steps:

Step 1. Homoserine O-acetyltransferase
Inputs: homoserine + Ac-CoA
Outputs: O-acetyl-L-homoserine + CoA-SH
Takes place in: cytosol
Catalyst: homoserine O-acetyltransferase, homoserine O-acetyltransferase activity (EC 2.3.1.31)
Where:
  homoserine = L-homoserine
  Ac-CoA = acetyl-CoA(4-)
  CoA-SH = coenzyme A(4-)
  homoserine O-acetyltransferase = any of GQ55_1G357900, GQ55_5G230100

Participating genes (2): GQ55_1G357900, GQ55_5G230100

Name of the pathway: Homocysteine biosynthesis
Plant Reactome R-PHA-1119450; GO: obsolete homocysteine biosynthetic process (GO:0071268)

Part of: Amino acid biosynthesis